Galactose metabolism in Skermanella stibiiresistens SB22

Class: Carbohydrate metabolism. Proteins placed by automatic annotation (unreviewed entries).

Member: UDP-glucose 4-epimerase (EC 5.1.3.2). Genes: N825_06110 (W9H4F2), N825_19200 (W9H745)
  UDP-alpha-D-glucose = UDP-alpha-D-galactose [RHEA:22168]
